Lipid IV(A) biosynthesis in Polaribacter aestuariivivens

Class: Glycolipid biosynthesis. Proteins placed by automatic annotation (unreviewed entries).

Sub-pathway: lipid IV(A) from (3R)-3-hydroxytetradecanoyl-[acyl-carrier-protein] and UDP-N-acetyl-alpha-D-glucosamine
Step 2 of 6: UDP-3-O-acyl-N-acetylglucosamine deacetylase (EC 3.5.1.108); 3-hydroxyacyl-[acyl-carrier-protein] dehydratase (EC 4.2.1.59). Genes: lpxC (FDT66_04835, A0A5S3N837)
  a UDP-3-O-[(3R)-3-hydroxyacyl]-N-acetyl-alpha-D-glucosamine + H2O = a UDP-3-O-[(3R)-3-hydroxyacyl]-alpha-D-glucosamine + acetate [RHEA:67816]
  a (3R)-hydroxyacyl-[ACP] = a (2E)-enoyl-[ACP] + H2O [RHEA:13097]
Step 6 of 6: tetraacyldisaccharide 4'-kinase (EC 2.7.1.130). Genes: lpxK (FDT66_11665, A0A5S3N144)
  a lipid A disaccharide + ATP = a lipid IVA + ADP + H(+) [RHEA:67840]
